Organism: Elaeis guineensis
Source: MapMan bin assignment (PLAZA 5.0)

Doa10 E3 ligase complex (5):
p5.00_sc00004_p0217, p5.00_sc00025_p0096, p5.00_sc00037_p0077, p5.00_sc00064_p0027, p5.00_sc00335_p0006

MapMan bin: Protein homeostasis > ubiquitin-proteasome system > N-degron pathways > Ac/N-degron pathway
Identifier: 19.2.1.1
Parent bin: Protein homeostasis > ubiquitin-proteasome system > N-degron pathways
Child terms with annotated genes: Protein homeostasis > ubiquitin-proteasome system > N-degron pathways > Ac/N-degron pathway > Doa10 E3 ubiquitin ligase complex (5)
